Transport, Outer Membrane in Xanthomonas citri pv vignicola CFBP7111
Subsystem of EMBL GEMs Xanthomonas citri pv vignicola CFBP7111, a genome-scale metabolic model of Xanthomonas citri pv vignicola CFBP7111. It holds 30 reactions and 19 genes.
The model file names no subsystems; reactions are grouped by the subsystem or pathway that their identifiers have in BiGG, VMH, KEGG or MetaCyc, so a group may be only a fragment of its pathway.

1. 3,4DHBZt2
   3,4-Dihydroxybenzoate [extracellular space] <-> 3,4-Dihydroxybenzoate [periplasm]
   Genes: WP_007967834.1

2. 3OXOADPt LPAREN ex RPAREN
   3-Oxoadipate [extracellular space] <-> 3-Oxoadipate [periplasm]

3. 4-Hydroxybenzoate transport (extracellular)
   4-Hydroxybenzoate [extracellular space] <-> 4-Hydroxybenzoate [periplasm]
   Genes: WP_007966703.1 or WP_089111921.1

4. Arsenate transporter (extracellular to periplasm)
   Arsenate [extracellular space] <-> Arsenate [periplasm]
   Genes: WP_007966703.1 or WP_089111921.1

5. Benzaldehyde transport via diffusion (Extra-organism to periplasm)
   Benzaldehyde [periplasm] <-> Benzaldehyde [extracellular space]
   Genes: WP_007966703.1 or WP_089111921.1

6. Benzoate transport via diffusion (extracellular to periplasm)
   Benzoate [extracellular space] <-> Benzoate [periplasm]
   Genes: WP_007966703.1 or WP_089111921.1

7. Conyferyl alcohol transport via diffusion  extracellular to periplasm
   Coniferol [extracellular space] <-> Coniferol [periplasm]

8. Cromate transport via diffusion (extracellular to periplasm)
   Chromate [extracellular space] <-> Chromate [periplasm]
   Genes: WP_007966703.1 or WP_089111921.1

9. Fatty acid (dodecanoate) transport via facilitated irreversible diffusion (extracellular to periplasm)
   Dodecanoate (n-C12:0) [extracellular space] -> Dodecanoate (n-C12:0) [periplasm]
   Genes: WP_089111254.1

10. Fe-enterobactin transport via ton system (extracellular)
   Fe-enterobactin [extracellular space] + H+ [periplasm] -> H+ [cytosol] + Fe-enterobactin [periplasm]
   Genes: (WP_003482569.1 and WP_005912447.1 and WP_089111440.1) or (WP_003482569.1 and WP_005912447.1 and WP_089111440.1 and WP_089113336.1) or (WP_003482569.1 and WP_005912447.1 and WP_089111829.1 and WP_089111886.1) or (WP_003482569.1 and WP_005912447.1 and WP_089111829.1 and WP_089113336.1) or (WP_003482569.1 and WP_005913652.1 and WP_089111829.1 and WP_089111912.1)

11. Guanine transport via diffusion (extracellular to periplasm)
   Guanine [extracellular space] <-> Guanine [periplasm]
   Genes: WP_007966703.1 or WP_089111921.1

12. Hexadecanoate transport via facilitated irreversible diffusion (extracellular to periplasm)
   Hexadecanoate (n-C16:0) [extracellular space] -> Hexadecanoate (n-C16:0) [periplasm]
   Genes: WP_089111254.1

13. Hexadecenoate transport via facilitated irreversible diffusion (extracellular to periplasm)
   Hexadecenoate (n-C16:1) [extracellular space] -> Hexadecenoate (n-C16:1) [periplasm]
   Genes: WP_089111254.1

14. 4-hydroxyphenylacetate transport via diffusion (extracellular to periplasm)
   4-Hydroxyphenylacetate [extracellular space] <-> 4-Hydroxyphenylacetate [periplasm]
   Genes: WP_089113113.1

15. Isobutyrate transport via diffusion (extracellular to periplasm)
   Isobutyrate [extracellular space] <-> Isobutyrate [periplasm]
   Genes: WP_007966703.1 or WP_089111921.1

16. KDO(2)-lipid IV A transport via vector (periplasm to extracellular)
   KDO(2)-lipid IV(A) [periplasm] -> KDO(2)-lipid IV(A) [extracellular space]

17. Myo-inositol phosphate transport via diffusion (extracellular to periplasm)
   Myo-Inositol hexakisphosphate [extracellular space] -> Myo-Inositol hexakisphosphate [periplasm]

18. Octadecanoate transport via facilitated irreversible diffusion (extracellular to periplasm)
   Octadecanoate (n-C18:0) [extracellular space] -> Octadecanoate (n-C18:0) [periplasm]
   Genes: WP_089111254.1

19. Octadecenoate (n-C18:1) transport via facilitated irreversible diffusion (extracellular to periplasm)
   Octadecenoate (n-C18:1) [extracellular space] -> Octadecenoate (n-C18:1) [periplasm]
   Genes: WP_089111254.1

20. Oxalate:Formate antiporter (extracellular to periplasm)
   Oxalate [extracellular space] <-> Oxalate [periplasm]
   Genes: WP_007966703.1 or WP_089111921.1

21. Salmochelin S4 Fe III transport via ton system extracellular
   H+ [periplasm] + Salmochelin-S4-Fe-III [extracellular space] -> H+ [cytosol] + Salmochelin-S4-Fe-III [periplasm]
   Genes: (WP_003482569.1 and WP_005912447.1 and WP_089111440.1 and WP_089111886.1) or (WP_003482569.1 and WP_005912447.1 and WP_089111440.1 and WP_089111913.1) or (WP_003482569.1 and WP_005912447.1 and WP_089111440.1 and WP_089111915.1) or (WP_003482569.1 and WP_005912447.1 and WP_089111440.1 and WP_089113336.1) or (WP_003482569.1 and WP_005912447.1 and WP_089111829.1 and WP_089111886.1) or (WP_003482569.1 and WP_005912447.1 and WP_089111829.1 and WP_089111913.1) or (WP_003482569.1 and WP_005912447.1 and WP_089111829.1 and WP_089113040.1) or (WP_003482569.1 and WP_005912447.1 and WP_089111829.1 and WP_089113336.1)

22. Toluene  outer membrane porin transport
   Toluene [extracellular space] <-> Toluene [periplasm]
   Genes: WP_007966703.1 or WP_089111921.1

23. Tetradecanoate transport via facilitated irreversible diffusion (extracellular to periplasm)
   Tetradecanoate (n-C14:0) [extracellular space] -> Tetradecanoate (n-C14:0) [periplasm]
   Genes: WP_089111254.1

24. Tetradecenoate transport via facilitated irreversible diffusion (extracellular to periplasm)
   Tetradecenoate (n-C14:1) [extracellular space] -> Tetradecenoate (n-C14:1) [periplasm]
   Genes: WP_089111254.1

25. Vanillin transport via diffusion  extracellular to periplasm
   Vanillin [extracellular space] <-> Vanillin [periplasm]

26. Vanillate transport via diffusion  extracellular to periplasm
   Vanillate [extracellular space] <-> Vanillate [periplasm]

27. Novobiocin transport via diffusion (extracellular to periplasm)
   Novobiocin [extracellular space] <-> Novobiocin [periplasm]
   Genes: none (spontaneous)

28. Novobiocin transport via TolC system
   H+ [periplasm] + Novobiocin [periplasm] -> H+ [cytosol] + Novobiocin [extracellular space]
   Genes: WP_007967744.1 and WP_007971603.1 and WP_089112043.1

29. Rifampin transport via diffusion (extracellular to periplasm)
   Rifampin [extracellular space] <-> Rifampin [periplasm]
   Genes: none (spontaneous)

30. Rifampin transport via TolC system
   H+ [periplasm] + Rifampin [periplasm] -> H+ [cytosol] + Rifampin [extracellular space]
   Genes: WP_007967744.1 and WP_007971603.1 and WP_089112043.1